Ligases: forming phosphoric ester bonds (EC 6.5) in the metabolic network rhea_XENTR of Xenopus tropicalis (Western clawed frog) (Silurana tropicalis)

- 3'-phosphate/5'-hydroxy nucleic acid ligase: a 3'-end 3'-phospho-ribonucleotide-RNA + a 5'-end dephospho-ribonucleoside-RNA + GTP <=> GMP + diphosphate + a ribonucleotidyl-ribonucleotide-RNA [generic compartment 1]. Genes: rtcb. EC 6.5.1.8
- 3'-phosphate/5'-hydroxy nucleic acid ligase: a 3'-end 2',3'-cyclophospho-ribonucleotide-RNA + a 5'-end dephospho-ribonucleoside-RNA + GTP + H2O <=> GMP + diphosphate + a ribonucleotidyl-ribonucleotide-RNA [generic compartment 1]. Genes: rtcb. EC 6.5.1.8
